Organism: Phragmitibacter flavus. Proteins placed by automatic annotation (unreviewed entries).

Sub-pathway: GMP from XMP (L-Gln route)
Step 1 of 1: GMP synthase (glutamine-hydrolyzing) (EC 6.3.5.2). Genes: guaA (FEM03_15520, A0A5R8KCS1)
  XMP + L-glutamine + ATP + H2O = GMP + L-glutamate + AMP + diphosphate + 2 H(+) [RHEA:11680]

Pathway: GMP biosynthesis (purine metabolism) in Phragmitibacter flavus.
